Organism: Arabidopsis thaliana
Source: MapMan bin assignment (PLAZA 5.0)

Genes assigned to this bin (1):
- AT4G39820 (Tetratricopeptide repeat (TPR)-like superfamily protein)

MapMan bin: Vesicle trafficking > post-Golgi trafficking > vesicle tethering > TRAPP-III-complex-specific components > component TRAPPC12
Identifier: 22.3.4.7.3
Parent bin: Vesicle trafficking > post-Golgi trafficking > vesicle tethering > TRAPP-III-complex-specific components
